A KEGG organism pathway
Organism: Scylla paramamosain (green mud crab) (Eukaryotes > Animals > other Arthropods > Crustaceans)
Genes are placed on KEGG's reference pathway by orthology. The organism may not use every step.
Only part of this genome's gene assignments is listed here.

Genes
135109952: neural cell adhesion molecule [K06491]

The pathway described above: Virion - Ebolavirus, Lyssavirus and Morbillivirus - Scylla paramamosain (green mud crab)
KEGG pathway sprm03265
Class: Genetic Information Processing > Information processing in viruses
